# Adh6
Organism: Rattus norvegicus (translated from human by orthology)
Identifier: A0A8I6ATS6

Regulation collected from pathway and interaction resources:
Sp1 (Transcription factor Sp1) induces transcription of Adh6 [RegNetwork, TRED, TRRUST, DoRothEA confidence A; PMID 12004059]